Organism: Prasinoderma coloniale
Source: MapMan bin assignment (PLAZA 5.0)

Genes assigned to this bin (1):
- PRCOL_00005121

MapMan bin: Protein homeostasis > ubiquitin-proteasome system > ubiquitin-fold protein conjugation > ubiquitin conjugation (ubiquitylation) > ubiquitin-ligase E3 activities > RING-domain E3 ligase activities > E3 ubiquitin ligase (FLY)
Identifier: 19.2.2.1.4.3.8
Parent bin: Protein homeostasis > ubiquitin-proteasome system > ubiquitin-fold protein conjugation > ubiquitin conjugation (ubiquitylation) > ubiquitin-ligase E3 activities > RING-domain E3 ligase activities
